One subsystem of EMBL GEMs Tistrella mobilis KA081020 065, a genome-scale metabolic model of Tistrella mobilis KA081020 065: 27 reactions and 18 genes.
The model file names no subsystems; reactions are grouped by the subsystem or pathway that their identifiers have in BiGG, VMH, KEGG or MetaCyc, so a group may be only a fragment of its pathway.

1. D-alanine-D-alanine dipeptidase, EC 3.4.13.22
   D-Alanyl-D-alanine + H2O → 2 D-Alanine  (cytosol)
   Genes: WP_014747039.1

2. Murein D,D-endopeptidase (murein4px4px4p) (periplasm)
   H2O + Three disacharide linked murein units (tetrapeptide crosslinked tetrapeptide (A2pm->D-ala) & tetrapeptide corsslinked tetrapeptide (A2pm->D-ala)) (middle of chain) → Three disacharide linked murein units (tetrapeptide crosslinked tetrapeptide (A2pm->D-ala), one uncrosslinked tetrapaptide) (middle of chain)  (periplasm)

3. Murein lytic transglycosylase (murein4px4p4p) (periplasm)
   Three disacharide linked murein units (tetrapeptide crosslinked tetrapeptide (A2pm->D-ala), one uncrosslinked tetrapaptide) (middle of chain) → N-Acetyl-D-glucosamine(anhydrous)N-Acetylmuramyl-tetrapeptide + Two disacharide linked murein units, tetrapeptide corsslinked tetrapeptide (A2pm->D-ala) (middle of chain)  (periplasm)
   Genes: WP_014745191.1 or WP_014746900.1 or WP_051045384.1 or WP_086015139.1 or WP_086015166.1

4. N-Acetyl-D-glucosamine(anhydrous)N-Acetylmuramyl-tetrapeptide amidase (periplasm)
   N-Acetyl-D-glucosamine(anhydrous)N-Acetylmuramyl-tetrapeptide + H2O → L-alanine-D-glutamate-meso-2,6-diaminoheptanedioate-D-alanine + N-Acetyl-D-glucosamine(anhydrous)N-Acetylmuramic acid  (periplasm)
   Genes: WP_014748302.1

5. Tetrapeptide (LalaDgluMdapDala) transport via ABC system (periplasm)
   ATP [cytosol] + H2O [cytosol] + L-alanine-D-glutamate-meso-2,6-diaminoheptanedioate-D-alanine [periplasm] → L-alanine-D-glutamate-meso-2,6-diaminoheptanedioate-D-alanine [cytosol] + ADP [cytosol] + H+ [cytosol] + Phosphate [cytosol]

6. Tetrapeptide L,D-carboxypeptidase
   L-alanine-D-glutamate-meso-2,6-diaminoheptanedioate-D-alanine + H2O → L-alanine-D-glutamate-meso-2,6-diaminoheptanedioate + D-Alanine  (cytosol)

7. UDP-N-acetylmuramate:L-alanyl-gamma-D-glutamyl-meso-diaminopimelate ligase
   L-alanine-D-glutamate-meso-2,6-diaminoheptanedioate + ATP + UDP-N-acetylmuramate → ADP + H+ + Phosphate + UDP-N-acetylmuramoyl-L-alanyl-D-gamma-glutamyl-meso-2,6-diaminopimelate  (cytosol)

8. GlcNAc-anhMurNAc transport in via proton symport (periplasm)
   N-Acetyl-D-glucosamine(anhydrous)N-Acetylmuramic acid [periplasm] + H+ [periplasm] → N-Acetyl-D-glucosamine(anhydrous)N-Acetylmuramic acid [cytosol] + H+ [cytosol]
   Genes: WP_014746966.1

9. N-Acetyl-D-glucosamine(anhydrous)N-Acetylmuramyl beta -1,4-N-acetylglucosaminidase
   N-Acetyl-D-glucosamine(anhydrous)N-Acetylmuramic acid + H2O → N-Acetyl-D-glucosamine + 1,6-anhydrous-N-Acetylmuramate  (cytosol)
   Genes: WP_014745027.1

10. N-acetylglucosamine kinase, EC 2.7.1.59
   N-Acetyl-D-glucosamine + ATP → N-Acetyl-D-glucosamine 6-phosphate + ADP + H+  (cytosol)

11. 1,6-anhydrous-N-Acetylmuramate kinase
   1,6-anhydrous-N-Acetylmuramate + ATP + H2O → N-acetylmuramate 6-phosphate + ADP + H+  (cytosol)
   Genes: WP_014748277.1

12. GlcNAc-anhMurNAc tetrapeptide transport in via proton symport (periplasm)
   N-Acetyl-D-glucosamine(anhydrous)N-Acetylmuramyl-tetrapeptide [periplasm] + H+ [periplasm] → N-Acetyl-D-glucosamine(anhydrous)N-Acetylmuramyl-tetrapeptide [cytosol] + H+ [cytosol]
   Genes: WP_014746966.1

13. N-Acetyl-D-glucosamine(anhydrous)N-Acetylmuramyl-tetrapeptide amidase
   N-Acetyl-D-glucosamine(anhydrous)N-Acetylmuramyl-tetrapeptide + H2O → L-alanine-D-glutamate-meso-2,6-diaminoheptanedioate-D-alanine + N-Acetyl-D-glucosamine(anhydrous)N-Acetylmuramic acid  (cytosol)
   Genes: WP_014747850.1

14. N-Acetyl-D-glucosamine(anhydrous)N-Acetylmuramyl-tetrapeptide beta -1,4-N-acetylglucosaminidase
   N-Acetyl-D-glucosamine(anhydrous)N-Acetylmuramyl-tetrapeptide + H2O → N-Acetyl-D-glucosamine + 1,6-anhydrous-N-Acetylmuramyl-tetrapeptide  (cytosol)
   Genes: WP_014745027.1

15. Anhydrous-N-Acetylmuramyl-tetrapeptide amidase
   1,6-anhydrous-N-Acetylmuramyl-tetrapeptide + H2O → L-alanine-D-glutamate-meso-2,6-diaminoheptanedioate-D-alanine + 1,6-anhydrous-N-Acetylmuramate  (cytosol)
   Genes: WP_014747850.1

16. Murein D,D-endopeptidase (murein4px4p) (periplasm)
   H2O + Two disacharide linked murein units, tetrapeptide corsslinked tetrapeptide (A2pm->D-ala) (middle of chain) → Two linked disacharide tetrapeptide murein units (uncrosslinked, middle of chain)  (periplasm)

17. Murein lytic transglycosylase (murein4p4p) (periplasm)
   Two linked disacharide tetrapeptide murein units (uncrosslinked, middle of chain) → 2 N-Acetyl-D-glucosamine(anhydrous)N-Acetylmuramyl-tetrapeptide  (periplasm)
   Genes: WP_014745191.1 or WP_014746900.1 or WP_051045384.1 or WP_086015139.1 or WP_086015166.1

18. Murein L,D-endopeptidase (murein3px3p) (periplasm)
   H2O + Two disacharide linked murein units, tripeptide crosslinked tripeptide (A2pm->A2pm) (middle of chain) → Two linked disacharide tripeptide murein units (uncrosslinked, middle of chain)  (periplasm)
   Genes: WP_014743904.1 or WP_014746402.1 or WP_014746744.1 or WP_081598815.1 or WP_081598933.1 or WP_081598942.1 or WP_086015146.1

19. Murein lytic transglycosylase (murein3p3p) (periplasm)
   Two linked disacharide tripeptide murein units (uncrosslinked, middle of chain) → 2 N-Acetyl-D-glucosamine(anhydrous)N-Acetylmuramyl-tripeptide  (periplasm)
   Genes: WP_014745191.1 or WP_014746900.1 or WP_051045384.1 or WP_086015139.1 or WP_086015166.1

20. N-Acetyl-D-glucosamine(anhydrous)N-Acetylmuramyl-tripeptide amidase (periplasm)
   N-Acetyl-D-glucosamine(anhydrous)N-Acetylmuramyl-tripeptide + H2O → L-alanine-D-glutamate-meso-2,6-diaminoheptanedioate + N-Acetyl-D-glucosamine(anhydrous)N-Acetylmuramic acid  (periplasm)
   Genes: WP_014748302.1

21. Tripeptide (LalaDgluMdap) transport via ABC system (periplasm)
   ATP [cytosol] + H2O [cytosol] + L-alanine-D-glutamate-meso-2,6-diaminoheptanedioate [periplasm] → L-alanine-D-glutamate-meso-2,6-diaminoheptanedioate [cytosol] + ADP [cytosol] + H+ [cytosol] + Phosphate [cytosol]

22. GlcNAc-anhMurNAc tripeptide transport in via proton symport (periplasm)
   N-Acetyl-D-glucosamine(anhydrous)N-Acetylmuramyl-tripeptide [periplasm] + H+ [periplasm] → N-Acetyl-D-glucosamine(anhydrous)N-Acetylmuramyl-tripeptide [cytosol] + H+ [cytosol]
   Genes: WP_014746966.1

23. N-Acetyl-D-glucosamine(anhydrous)N-Acetylmuramyl-tripeptide amidase
   N-Acetyl-D-glucosamine(anhydrous)N-Acetylmuramyl-tripeptide + H2O → L-alanine-D-glutamate-meso-2,6-diaminoheptanedioate + N-Acetyl-D-glucosamine(anhydrous)N-Acetylmuramic acid  (cytosol)
   Genes: WP_014747850.1

24. N-Acetyl-D-glucosamine(anhydrous)N-Acetylmuramyl-tripeptide beta -1,4-N-acetylglucosaminidase
   N-Acetyl-D-glucosamine(anhydrous)N-Acetylmuramyl-tripeptide + H2O → N-Acetyl-D-glucosamine + 1,6-anhydrous-N-Acetylmuramyl-tripeptide  (cytosol)
   Genes: WP_014745027.1

25. Anhydrous-N-Acetylmuramyl-tripeptide amidase
   1,6-anhydrous-N-Acetylmuramyl-tripeptide + H2O → L-alanine-D-glutamate-meso-2,6-diaminoheptanedioate + 1,6-anhydrous-N-Acetylmuramate  (cytosol)
   Genes: WP_014747850.1

26. Murein L,D-endopeptidase (murein5px3p) (periplasm)
   H2O + Two disacharide linked murein units, pentapeptide corsslinked tripeptide (A2pm->A2pm) (middle of chain) → Two linked disacharide pentapeptide and tripeptide murein units (uncrosslinked, middle of chain)  (periplasm)
   Genes: WP_014743904.1 or WP_014746402.1 or WP_014746744.1 or WP_081598815.1 or WP_081598933.1 or WP_081598942.1 or WP_086015146.1

27. Murein lytic transglycosylase (murein4p3p) (periplasm)
   Two linked disacharide tetrapeptide and tripeptide murein units (uncrosslinked, middle of chain) → N-Acetyl-D-glucosamine(anhydrous)N-Acetylmuramyl-tripeptide + N-Acetyl-D-glucosamine(anhydrous)N-Acetylmuramyl-tetrapeptide  (periplasm)
   Genes: WP_014745191.1 or WP_014746900.1 or WP_051045384.1 or WP_086015139.1 or WP_086015166.1

Subsystem: Murein Recycling